Protein homeostasis > ubiquitin-proteasome system > ubiquitin-fold protein deconjugation > ubiquitin deconjugation > UBP deubiquitinase activities > deubiquitinase (UBP6-7)
Brassica oleracea, MapMan bin assignment (PLAZA 5.0)

Identifier: 19.2.3.1.1.4
Parent bin: Protein homeostasis > ubiquitin-proteasome system > ubiquitin-fold protein deconjugation > ubiquitin deconjugation > UBP deubiquitinase activities

Genes assigned to this bin (3):
- BolC1t04957H
- BolC3t21348H
- BolC6t35793H
